Riboflavin biosynthesis in Methanolobus vulcani

Class: Cofactor biosynthesis. Proteins placed by automatic annotation (unreviewed entries).

Sub-pathway: 2-hydroxy-3-oxobutyl phosphate from D-ribulose 5-phosphate
Step 1 of 1: 3,4-dihydroxy-2-butanone-4-phosphate synthase (EC 4.1.99.12). Genes: SAMN04488589_0553 (A0A7Z7FDG5), ribB (FKV42_04765, A0A7Z8P326)
  D-ribulose 5-phosphate = (2S)-2-hydroxy-3-oxobutyl phosphate + formate + H(+) [RHEA:18457]

Sub-pathway: riboflavin from 2-hydroxy-3-oxobutyl phosphate and 5-amino-6-(D-ribitylamino)uracil
Step 1 of 2: 6,7-dimethyl-8-ribityllumazine synthase (EC 2.5.1.78). Genes: SAMN04488589_2548 (A0A7Z7AYM7), FKV42_12905 (A0A7Z8P084)
  (2S)-2-hydroxy-3-oxobutyl phosphate + 5-amino-6-(D-ribitylamino)uracil = 6,7-dimethyl-8-(1-D-ribityl)lumazine + phosphate + 2 H2O + H(+) [RHEA:26152]
Step 2 of 2: riboflavin synthase (EC 2.5.1.9). Genes: SAMN04488589_2549 (A0A7Z7AYM4), FKV42_12910 (A0A7Z8P448)
  2 6,7-dimethyl-8-(1-D-ribityl)lumazine + H(+) = 5-amino-6-(D-ribitylamino)uracil + riboflavin [RHEA:20772]

Not placed at a step:
Member: 2,5-diamino-6-(ribosylamino)-4(3H)-pyrimidinone 5'-phosphate reductase (EC 1.1.1.302). Genes: SAMN04488589_0690 (A0A7Z7FC15), FKV42_04125 (A0A7Z8P1R7)
  2,5-diamino-6-(1-D-ribitylamino)pyrimidin-4(3H)-one 5'-phosphate + NADP(+) = 2,5-diamino-6-(1-D-ribosylamino)pyrimidin-4(3H)-one 5'-phosphate + NADPH + H(+) [RHEA:27278]
  2,5-diamino-6-(1-D-ribitylamino)pyrimidin-4(3H)-one 5'-phosphate + NAD(+) = 2,5-diamino-6-(1-D-ribosylamino)pyrimidin-4(3H)-one 5'-phosphate + NADH + H(+) [RHEA:27274]
